Organism: Citrus clementina
Source: MapMan bin assignment (PLAZA 5.0)

Genes assigned to this bin (1):
- LOC18054448 (fatty acid desaturase 4, chloroplastic)

MapMan bin: Lipid metabolism > fatty acid biosynthesis > fatty acid desaturation > trans-delta-3-hexadecenoic acid phosphatidylglycerol desaturase (FAD4)
Identifier: 5.1.7.4
Parent bin: Lipid metabolism > fatty acid biosynthesis > fatty acid desaturation
